Urea degradation in Thalassospira lohafexi

Class: Nitrogen metabolism. Proteins placed by automatic annotation (unreviewed entries).

Sub-pathway: CO(2) and NH(3) from urea (urease route)
Step 1 of 1: urease (EC 3.5.1.5). Genes: ureA (COO92_19720, A0A2N3L1F4), ureC (COO92_19710, A0A2N3L1G9), ureB (COO92_19715, A0A2N3L1L3)
  urea + 2 H2O + H(+) = hydrogencarbonate + 2 NH4(+) [RHEA:20557]
